Terpenoid backbone biosynthesis in unclassified Clostridiales 5 (metagenomic species pangenome msp_0452)
Subsystem of Gut microbiome atlas model msp_0452, a genome-scale metabolic model of unclassified Clostridiales 5 (metagenomic species pangenome msp_0452). It holds 16 reactions.
The model file names no subsystems; reactions are grouped by the subsystem or pathway that their identifiers have in BiGG, VMH, KEGG or MetaCyc, so a group may be only a fragment of its pathway.

1. (R)-Mevalonate:NAD+ oxidoreductase (CoA-acetylating) (rxn01500), EC 1.1.1.88
   2 NAD + CoA + Mevalonic acid <-> 2 NADH + 2 H+ + HMG-CoA  (cytosol)

2. ATP:(R)-5-phosphomevalonate phosphotransferase (rxn02322), EC 2.7.4.2
   ATP + 5-phosphomevalonate <-> ADP + 5-diphosphomevalonate  (cytosol)

3. ATP:(R)-5-diphosphomevalonate carboxy-lyase (dehydrating) (rxn00829), EC 4.1.1.33
   ATP + 5-diphosphomevalonate -> ADP + Phosphate + CO2 + Isopentenyldiphosphate  (cytosol)

4. Isopentenyl-diphosphate delta3-delta2-isomerase (rxn00830), EC 5.3.3.2
   Isopentenyldiphosphate <-> DMAPP  (cytosol)

5. Dimethylallyl-diphosphate:isopentenyl-diphosphate (rxn01213), EC 2.5.1.1, 2.5.1.10, 2.5.1.29
   Isopentenyldiphosphate + DMAPP -> PPi + Geranyldiphosphate  (cytosol)

6. Geranyl-diphosphate:isopentenyl-diphosphate geranyltrans-transferase (rxn01466), EC 2.5.1.1, 2.5.1.10, 2.5.1.29
   Isopentenyldiphosphate + Geranyldiphosphate -> PPi + Farnesyldiphosphate  (cytosol)

7. trans,trans-Farnesyl-diphosphate:isopentenyl-diphosphate (rxn01486), EC 2.5.1.29
   Isopentenyldiphosphate + Farnesyldiphosphate -> PPi + Geranylgeranyl diphosphate  (cytosol)

8. Hexaprenyl-pyrophosphate-synthase (rxn13477), EC 2.5.1.83
   3 Isopentenyldiphosphate + Farnesyldiphosphate -> 3 PPi + all-trans-Hexaprenyl diphosphate  (cytosol)

9. di-trans,poly-cis-Decaprenyl-diphosphate:isopentenyl-diphosphate (rxn04308), EC 2.5.1.31
   7 Isopentenyldiphosphate + trans,trans,cis-Geranylgeranyl diphosphate -> 7 PPi + Bactoprenyl diphosphate  (cytosol)

10. CTP: 2-C-Methyl-D-erythritol 4-phosphate cytidylyltransferase (rxn03907), EC 2.7.7.60
   CTP + 2-C-methyl-D-erythritol4-phosphate <-> PPi + 4--cytidine5-diphospho-2-C-methyl-D-erythritol  (cytosol)

11. ATP: 4-(Cytidine 5'-diphospho)-2-C-methyl-D-erythritol (rxn03908), EC 2.7.1.148
   ATP + 4--cytidine5-diphospho-2-C-methyl-D-erythritol <-> ADP + 2-phospho-4--cytidine5-diphospho-2-C-methyl-D-erythritol  (cytosol)

12. 2-Phospho-4-(cytidine 5'-diphospho)-2-C-methyl-D-erythritol (rxn03910), EC 4.6.1.12
   CMP + 2-C-methyl-D-erythritol2-4-cyclodiphosphate -> 2-phospho-4--cytidine5-diphospho-2-C-methyl-D-erythritol  (cytosol)

13. 1-Deoxy-D-xylulose-5-phosphate isomeroreductase (rxn03958), EC 1.1.1.267
   NADP + 2-C-methyl-D-erythritol4-phosphate <-> NADPH + H+ + 1-deoxy-D-xylulose5-phosphate  (cytosol)

14. (E)-4-hydroxy-3-methylbut-2-en-1-yl-diphosphate:oxidized ferredoxinoxidoreductase (hydrating) (rxn14070), EC 1.17.7.1
   2-C-methyl-D-erythritol2-4-cyclodiphosphate + 2 Reducedferredoxin <-> H2O + 1-Hydroxy-2-methyl-2-butenyl 4-diphosphate + 2 Oxidizedferredoxin  (cytosol)

15. isopentenyl-diphosphate:NAD(P)+ oxidoreductase (rxn04113), EC 1.17.1.2
   NADPH + H+ + 1-Hydroxy-2-methyl-2-butenyl 4-diphosphate -> H2O + NADP + Isopentenyldiphosphate  (cytosol)

16. 1-hydroxy-2-methyl-2-(E)-butenyl 4-diphosphate reductase (dmpp) (rxn08352), EC 1.17.1.2
   NADH + H+ + 1-Hydroxy-2-methyl-2-butenyl 4-diphosphate -> H2O + NAD + DMAPP  (cytosol)